Thymidylate biosynthesis in Catenovulum sediminis WS1-A

Genome GCF_007289895.1 (Gammaproteobacteria); 4 of 7 orthologous groups present.

- Dcd, dCTP deaminase (COG0717; EC 3.5.4.13): FNT16_RS00200 (WP_143869657.1, 196 aa)
  dCTP + H2O + H(+) = dUTP + NH4(+)
- Dut2, Dimeric dUTPase (COG4508; EC 3.6.1.23): FNT16_RS19080 (WP_143873506.1, 219 aa)
  dUTP + H2O = dUMP + diphosphate + H(+)
- ThyA, Thymidylate synthase (COG0207; EC 2.1.1.45): FNT16_RS08975 (WP_143871271.1, 277 aa)
  dUMP + (6R)-5,10-methylene-5,6,7,8-tetrahydrofolate = 7,8-dihydrofolate + dTMP
- Tmk, Thymidylate kinase (COG0125; EC 2.7.4.9): FNT16_RS11565 (WP_143871727.1, 208 aa)
  dTMP + ATP = dTDP + ADP
Not found in this genome: NrdD (COG1328), Dut (COG0756), ThyX (COG1351)
